A KEGG organism pathway
Organism: Candidatus Ponderosibacter sp. Uisw_141_02 (Prokaryotes > Bacteria > Alphaproteobacteria > Ponderosibacter)
Genes are placed on KEGG's reference pathway by orthology. The organism may not use every step.
Only part of this genome's gene assignments is listed here.

Genes
  pnp (ABXT40_11705): polyribonucleotide nucleotidyltransferase [K00962; EC 2.7.7.8]
  eno (ABXT40_05015): enolase 1/2/3 [K01689; EC 4.2.1.11]
  rho (ABXT40_11425): transcription termination factor Rho [K03628]
  hfq (ABXT40_05100): host factor-I protein [K03666]
  dnaK (ABXT40_11555): molecular chaperone DnaK [K04043]
  groL (ABXT40_10675): chaperonin GroEL [K04077; EC 5.6.1.7]
  rnr (ABXT40_06595): ribonuclease R [K12573; EC 3.1.13.1]

This pathway is RNA degradation - Candidatus Ponderosibacter sp. Uisw_141_02.
KEGG pathway pond03018
Class: Genetic Information Processing > Folding, sorting and degradation
